GMP biosynthesis in Streptococcus equinus ATCC 700338

Class: Purine metabolism. Proteins placed by automatic annotation (unreviewed entries).

Sub-pathway: GMP from XMP (L-Gln route)
Step 1 of 1: GMP synthase (glutamine-hydrolyzing) (EC 6.3.5.2). Genes: guaA (HMPREF9319_0905, E0PDI2)
  XMP + L-glutamine + ATP + H2O = GMP + L-glutamate + AMP + diphosphate + 2 H(+) [RHEA:11680]
